A KEGG organism pathway
Organism: Paramagnetospirillum magneticum (Prokaryotes > Bacteria > Alphaproteobacteria > Paramagnetospirillum)
Genes are placed on KEGG's reference pathway by orthology. The organism may not use every step.

## Reaction sequence 1
Step 1: Propanoyl-CoA => (S)-Methylmalonyl-CoA. ATP + Propanoyl-CoA + HCO3- <=> ADP + Orthophosphate + (S)-Methylmalonyl-CoA (R01859, EC 6.4.1.3). Catalysed by propionyl-CoA carboxylase alpha subunit: amb4242; propionyl-CoA carboxylase beta subunit: amb4243.
Step 2: (S)-Methylmalonyl-CoA <=> (R)-Methylmalonyl-CoA. (R)-Methylmalonyl-CoA <=> (S)-Methylmalonyl-CoA (R02765, EC 5.1.99.1). Catalysed by methylmalonyl-CoA/ethylmalonyl-CoA epimerase: amb2575.
Step 3: (R)-Methylmalonyl-CoA <=> Succinyl-CoA (R00833, EC 5.4.99.2). Catalysed by methylmalonyl-CoA mutase: amb4239, amb4240.

## Further reactions
Propanoyl-CoA <=> Propenoyl-CoA. Electron-transferring flavoprotein + Propanoyl-CoA <=> Reduced electron-transferring flavoprotein + Propenoyl-CoA (R04432, EC 1.3.8.1). Catalysed by butyryl-CoA dehydrogenase: amb3599.
Propenoyl-CoA <=> 3-Hydroxypropionyl-CoA. 3-Hydroxypropionyl-CoA <=> Propenoyl-CoA + H2O (R03045, EC 4.2.1.17). Catalysed by enoyl-CoA hydratase: amb0634, amb2597.
(Z)-But-2-ene-1,2,3-tricarboxylate <=> (2S,3R)-3-Hydroxybutane-1,2,3-tricarboxylate. (2S,3R)-3-Hydroxybutane-1,2,3-tricarboxylate <=> (Z)-But-2-ene-1,2,3-tricarboxylate + H2O (R04425, EC 4.2.1.99). Catalysed by aconitate hydratase 2 / 2-methylisocitrate dehydratase: amb4400; aconitate hydratase A / 2-methylisocitrate dehydratase: amb3651.
Propanoyl-CoA <=> Propionyladenylate. Propionyladenylate + CoA <=> AMP + Propanoyl-CoA (R00926, EC 6.2.1.1, 6.2.1.17). Catalysed by acetyl-CoA synthetase: amb1422, amb3815, amb4177; propionyl-CoA synthetase: amb2304.
Propionyladenylate <=> Propanoate. ATP + Propanoate <=> Diphosphate + Propionyladenylate (R01354, EC 6.2.1.1, 6.2.1.17). Catalysed by acetyl-CoA synthetase: amb1422, amb3815, amb4177; propionyl-CoA synthetase: amb2304.
Propanoyl phosphate <=> Propanoyl-CoA. Propanoyl-CoA + Orthophosphate <=> Propanoyl phosphate + CoA (R00921, EC 2.3.1.8). Catalysed by phosphate acetyltransferase: amb2556.
Thiamin diphosphate + 2-Oxobutanoate => 2-(alpha-Hydroxypropyl)thiamine diphosphate. 2-Oxobutanoate + Thiamin diphosphate <=> 2-(alpha-Hydroxypropyl)thiamine diphosphate + CO2 (R10996, EC 1.2.4.4). Catalysed by 2-oxoisovalerate dehydrogenase E1 component: amb0073.
2-(alpha-Hydroxypropyl)thiamine diphosphate + Enzyme N6-(lipoyl)lysine <=> Enzyme N6-(S-propyldihydrolipoyl)lysine + Thiamin diphosphate (R10997, EC 1.2.4.4). Catalysed by 2-oxoisovalerate dehydrogenase E1 component: amb0073.
Enzyme N6-(dihydrolipoyl)lysine => Enzyme N6-(lipoyl)lysine. Enzyme N6-(dihydrolipoyl)lysine + NAD+ <=> Enzyme N6-(lipoyl)lysine + NADH + H+ (R07618, EC 1.8.1.4). Catalysed by dihydrolipoyl dehydrogenase: amb2321, amb3963.
Propanoate <=> Propanoyl phosphate. ATP + Propanoate <=> ADP + Propanoyl phosphate (R01353, EC 2.7.2.1). Catalysed by acetate kinase: amb2554.
Propenoyl-CoA => Propanoyl-CoA. Propanoyl-CoA + NADP+ <=> Propenoyl-CoA + NADPH + H+ (R00919, EC 1.3.1.-). Catalysed by acrylyl-CoA reductase (NADPH): amb3072.
Acetyl-CoA => Malonyl-CoA. ATP + Acetyl-CoA + HCO3- <=> ADP + Orthophosphate + Malonyl-CoA (R00742, EC 6.4.1.2). Catalysed by acetyl-CoA carboxylase, biotin carboxylase subunit: amb2708; acetyl-CoA carboxylase carboxyl transferase subunit alpha: mpsA (amb4204); acetyl-CoA carboxylase carboxyl transferase subunit beta: amb4012; acetyl-CoA carboxylase biotin carboxyl carrier protein: amb2707.
Malonyl-CoA => Acetyl-CoA. Malonyl-CoA <=> Acetyl-CoA + CO2 (R00233, EC 4.1.1.9). Catalysed by malonyl-CoA decarboxylase: amb2797.
(S)-Methylmalonyl-CoA => Propanoyl-CoA. (S)-Methylmalonyl-CoA <=> Propanoyl-CoA + CO2 (R00923, EC 4.1.1.-). Catalysed by methylmalonyl-CoA decarboxylase: amb2242.
Succinate <=> Succinyl-CoA. ATP + Succinate + CoA <=> ADP + Orthophosphate + Succinyl-CoA (R00405, EC 6.2.1.5). Catalysed by succinyl-CoA synthetase alpha subunit: amb3959; succinyl-CoA synthetase beta subunit: amb3958.

The pathway described above: Propanoate metabolism - Paramagnetospirillum magneticum
KEGG pathway mag00640
Class: Metabolism > Carbohydrate metabolism

## Modules complete in this genome
Propanoyl-CoA metabolism, propanoyl-CoA => succinyl-CoA (M00741)
